Pathway: Bacterial invasion of epithelial cells - Phycodurus eques (leafy seadragon)
KEGG pathway pee05100
Organism: Phycodurus eques (leafy seadragon) (Eukaryotes > Animals > Fishes > other Teleostei)
Projected from a reference pathway through KEGG orthologs, so not all of it need apply to this organism.
Class: Human Diseases > Infectious disease: bacterial

Interactions and regulation (reference wiring, genes placed by orthology)
- Key: -> activation, -| inhibition, => induced expression, =| repressed expression, --- binding, -+- dissociation, ..> indirect effect, -/- lost interaction, ... state change.
- cdh1/133403135 [CDH1] -> ctnnb1/133396042 [CTNNB1]
- ctnnb1/133396042 [CTNNB1] is linked to ctnna2/ctnna1 and arhgap10 (relation type not given)
- arhgap10 -> actb1/actb2
- cbl/133415944 [CBL] ubiquitinates met
- met phosphorylates gab1/133397656 [GAB1]
- gab1/133397656 [GAB1] -> pik3r2 group (pik3r2, pik3r1, pik3cd, pik3cb, 133400156 [PIK3R1_2_3], 133406435 [PIK3R1_2_3], 133411281 [PIK3R1_2_3], zgc:158659, 133405962 [PIK3CA_B_D], 133411165 [PIK3CA_B_D]); crk/crkl/133416205 [CRK]
- pik3r2 group -> cdc42l group (cdc42l, 133395482 [CDC42], 133401807 [CDC42], 133408361 [CDC42])
- cdc42l group -> waslb/133402949 [WASL]
- waslb/133402949 [WASL] -> arpc5b group (arpc5b, arpc4, arpc4l, arpc3, arpc2, zgc:101810, 133409585 [ACTR2], 133403115 [ACTR3], 133410325 [ACTR3], 133404257 [ARPC1A_B], 133404442 [ARPC1A_B], zgc:86896)
- arpc5b group -> actb1/actb2
- crk/crkl/133416205 [CRK] -> dock1
- dock1 -> rac1a/133414370 [RAC1]
- rac1a/133414370 [RAC1] -> wasf1/wasf2
- wasf1/wasf2 -> arpc5b group
- src/133408467 [SRC] -> hcls1/133395968 [CTTN]; ptk2aa/133401786 [PTK2]
- hcls1/133395968 [CTTN] -> dnm3b group (dnm3b, dnm1a, 133399591 [DNM1_3], 133403538 [DNM2], 133415227 [DNM2])
- ptk2aa/133401786 [PTK2] -> bcar1
- bcar1 phosphorylates pxnb/pxna
- pxnb/pxna -> actb1/actb2
- fn1b/fn1a -> itga5 group (itga5, itgb1a, 133408442 [ITGA5], 133411366 [ITGB1])
- itga5 group -> 133405097 [ILK]/133415574 [ILK]
- 133405097 [ILK]/133415574 [ILK] phosphorylates pxnb/pxna
- 133405400 [ARHGEF26] -> rhogd/rhogb
- rhogd/rhogb -> elmo1/elmo3/133409183 [ELMO2]
- elmo1/elmo3/133409183 [ELMO2] -> dock1
- rhoab group (rhoab, 133401908 [RHOA], 133408263 [RHOA], 133408288 [RHOA], 133408356 [RHOA]) -> actb1/actb2
- 133395207 [VCL]/133410155 [VCL] -> actb1/actb2

Genes
- zgc:158659 (133397873): phosphatidylinositol 4,5-bisphosphate 3-kinase catalytic subunit alpha isoform isoform X1 [K00922; EC 2.7.1.153]
- pik3cd (133404795): phosphatidylinositol 4,5-bisphosphate 3-kinase catalytic subunit delta isoform isoform X1 [K00922; EC 2.7.1.153]
- pik3cb (133404801): phosphatidylinositol 4,5-bisphosphate 3-kinase catalytic subunit beta isoform isoform X1 [K00922; EC 2.7.1.153]
- 133405962: phosphatidylinositol 4,5-bisphosphate 3-kinase catalytic subunit alpha isoform-like isoform X1 [K00922; EC 2.7.1.153]
- 133411165: phosphatidylinositol 4,5-bisphosphate 3-kinase catalytic subunit alpha isoform isoform X1 [K00922; EC 2.7.1.153]
- 133399591: dynamin-1-like isoform X1 [K01528; EC 3.6.5.5]
- dnm3b (133411320): dynamin-3 isoform X1 [K01528; EC 3.6.5.5]
- dnm1a (133413868): dynamin-1a isoform X1 [K01528; EC 3.6.5.5]
- 133396042: catenin beta 1 [K02105]
- ctnnb1 (133401217): catenin beta 1 [K02105]
- 133400156: phosphatidylinositol 3-kinase regulatory subunit alpha-like [K02649]
- 133406435: phosphatidylinositol 3-kinase regulatory subunit gamma-like isoform X1 [K02649]
- 133411281: phosphatidylinositol 3-kinase regulatory subunit gamma-like isoform X1 [K02649]
- pik3r2 (133411283): phosphatidylinositol 3-kinase regulatory subunit beta isoform X1 [K02649]
- pik3r1 (133413324): phosphatidylinositol 3-kinase regulatory subunit alpha isoform X1 [K02649]
- 133414370: ras-related C3 botulinum toxin substrate 1-like [K04392]
- rac1a (133417648): ras-related C3 botulinum toxin substrate 1 [K04392]
- 133395482: cell division control protein 42 homolog [K04393]
- cdc42l (133401428): cell division cycle 42, like [K04393]
- 133401807: cell division control protein 42 homolog isoform X1 [K04393]
- 133408361: LOW QUALITY PROTEIN: cell division control protein 42 homolog [K04393]
- crk (133405417): adapter molecule crk [K04438]
- crkl (133413836): crk-like protein [K04438]
- 133416205: adapter molecule crk-like [K04438]
- 133401908: rho-related GTP-binding protein RhoA-D-like [K04513]
- rhoab (133404335): rho-related GTP-binding protein RhoA-B [K04513]
- 133408263: rho-related GTP-binding protein RhoA-B [K04513]
- 133408288: rho-related GTP-binding protein RhoA-D [K04513]
- 133408356: rho-related GTP-binding protein RhoA-C-like [K04513]
- clta (133404148): clathrin light chain A isoform X1 [K04644]
- cltb (133407479): clathrin light chain B isoform X1 [K04645]
- cltcl1 (133399976): clathrin heavy chain 1 isoform X1 [K04646]
- 133404816: clathrin heavy chain 1-like isoform X1 [K04646]
- cltca (133416428): clathrin, heavy chain a (Hc) [K04646]
- cbl (133405014): E3 ubiquitin-protein ligase CBL [K04707; EC 2.3.2.27]
- 133415944: E3 ubiquitin-protein ligase CBL-like [K04707; EC 2.3.2.27]
- met (133403286): hepatocyte growth factor receptor isoform X1 [K05099; EC 2.7.10.1]
- 133403135: B-cadherin-like isoform X1 [K05689]
- cdh1 (133409757): cadherin-1 [K05689]
- ctnna2 (133403836): catenin alpha-2 isoform X1 [K05691]
- ctnna1 (133407329): catenin alpha-1 [K05691]
- actb1 (133403582): actin, cytoplasmic 1 [K05692]
- actb2 (133414383): actin, cytoplasmic 2 [K05692]
- 133395207: vinculin isoform X1 [K05700]
- 133410155: LOW QUALITY PROTEIN: vinculin-like [K05700]
- src (133407683): proto-oncogene tyrosine-protein kinase Src isoform X1 [K05704; EC 2.7.10.2]
- 133408467: proto-oncogene tyrosine-protein kinase Src-like isoform X1 [K05704; EC 2.7.10.2]
- fn1b (133399297): fibronectin 1b isoform X1 [K05717]
- fn1a (133410329): LOW QUALITY PROTEIN: fibronectin 1a [K05717]
- itgb1a (133396471): integrin beta-1a isoform X1 [K05719]
- 133411366: integrin beta-1-like [K05719]
- ptk2aa (133396003): protein tyrosine kinase 2aa isoform X1 [K05725; EC 2.7.10.2]
- 133401786: focal adhesion kinase 1-like isoform X1 [K05725; EC 2.7.10.2]
- bcar1 (133402900): breast cancer anti-estrogen resistance protein 1 isoform X1 [K05726]
- wasf2 (133396016): LOW QUALITY PROTEIN: wiskott-Aldrich syndrome protein family member 2 [K05748]
- wasf1 (133416801): actin-binding protein WASF1 isoform X1 [K05753]
- arpc5b (133406775): actin-related protein 2/3 complex subunit 5b [K05754]
- arpc4 (133408257): actin-related protein 2/3 complex subunit 4 [K05755]
- arpc4l (133408378): actin related protein 2/3 complex, subunit 4, like [K05755]
- arpc3 (133413680): actin-related protein 2/3 complex subunit 3 [K05756]
- 133404257: actin-related protein 2/3 complex subunit 1A [K05757]
- 133404442: actin-related protein 2/3 complex subunit 1B-B-like [K05757]
- zgc:86896 (133414862): actin-related protein 2/3 complex subunit 1A-B [K05757]
- arpc2 (133412421): actin-related protein 2/3 complex subunit 2 [K05758]
- pxnb (133400402): mucin-2 isoform X1 [K05760]
- pxna (133408854): paxillin a [K05760]
- 133395968: src substrate protein p85-like isoform X1 [K06106]
- hcls1 (133396907): src substrate protein p85-like [K06106]
- 133405097: integrin-linked protein kinase isoform X1 [K06272; EC 2.7.11.1]
- 133415574: integrin-linked protein kinase-like [K06272; EC 2.7.11.1]
- cav1 (133403287): caveolin-1 [K06278]
- shc1 (133401243): SHC-transforming protein 1 [K06279]
- itga5 (133407492): integrin alpha-5 [K06484]
- 133408442: integrin alpha-5-like isoform X1 [K06484]
- rhogd (133407699): Ras homolog gene family, member G [K07863]
- rhogb (133415569): Ras homolog gene family, member G [K07863]
- 133397656: GRB2-associated-binding protein 1 [K09593]
- gab1 (133403842): GRB2-associated-binding protein 1 [K09593]
- elmo1 (133395757): engulfment and cell motility protein 1 [K12366]
- cav2 (133402678): caveolin-2 [K12958]
- cav4a (133409073): caveolin-2 [K12958]
- cav3 (133408949): caveolin-3 [K12959]
- dock1 (133395310): dedicator of cytokinesis protein 1 [K13708]
- mad2l2 (133412854): mitotic spindle assembly checkpoint protein MAD2B [K13728]
- arhgap10 (133403951): rho GTPase-activating protein 10 isoform X1 [K13736]
- cd2ap (133416815): CD2-associated protein isoform X1 [K13738]
- 133405400: rho guanine nucleotide exchange factor 26-like isoform X1 [K13744]
- septin9b (133403772): septin 9b isoform X1 [K16938]
- septin3 (133404441): neuronal-specific septin-3 [K16938]
- septin12 (133414371): uncharacterized protein septin12 isoform X1 [K16938]
- 133414529: neuronal-specific septin-3-like isoform X1 [K16938]
- septin6 (133407324): septin-6 isoform X1 [K16939]
- 133407846: septin-8-A-like isoform X1 [K16939]
- septin8a (133416498): septin-8-A isoform X1 [K16939]
- zgc:63587 (133399964): LOW QUALITY PROTEIN: septin-2 [K16942]
- septin2 (133411391): septin-2 isoform X1 [K16942]
- zgc:101810 (133398250): actin-related protein 2 isoform X1 [K17260]
- 133409585: actin-related protein 2-B [K17260]
- shc2 (133406408): SHC-transforming protein 2 isoform X1 [K17447]
- shc3 (133414206): SHC-transforming protein 3 [K17448]
- 133399348: SHC-transforming protein 4 [K17449]
- 133403115: actin-related protein 3 [K18584]
- 133410325: actin-related protein 3 isoform X1 [K18584]
- 133409183: engulfment and cell motility protein 2 [K18985]
- elmo3 (133402494): engulfment and cell motility protein 3 [K19241]
- 133403538: dynamin-2-like isoform X1 [K23484; EC 3.6.5.5]
- 133415227: dynamin-2 isoform X1 [K23484; EC 3.6.5.5]
- waslb (133397302): WASP like actin nucleation promoting factor b isoform X1 [K23612]
- 133402949: actin nucleation-promoting factor WASL-like isoform X1 [K23612]
